A KEGG organism pathway
Organism: Acinonyx jubatus (cheetah) (Eukaryotes > Animals > Mammals > Carnivora)
The steps and any description are KEGG's general ones. This genome's genes are matched to them by orthology.

Interactions and regulation (reference wiring, genes placed by orthology)
* TGFBR1/TGFBR2 phosphorylates SMAD2/SMAD3.
* The complex of SH3KBP1 + SH3GL3 group (SH3GL3, SH3GL2, SH3GL1, SH3GLB1, SH3GLB2) + CBL/CBLB/CBLC binds EGFR group (EGFR, PDGFRA, FGFR2, FGFR3, FGFR4, IGF1R).
* The complex of EPN2/EPN1/EPN3 + EPS15L1/EPS15 binds EGFR group.
* The complex of CLTA group (CLTA, CLTB, CLTC, CLTCL1) + AP2A2 group (AP2A2, AP2A1, AP2B1, AP2M1, AP2S1) binds EHD2.
* CBL group (CBL, CBLB, CBLC, NEDD4, NEDD4L, MDM2, TRAF6, RNF41, ITCH, SMURF2, SMURF1, WWP1, 106968583 [ITCH]) ubiquitinates EGFR group.
* The complex of LDLRAP1 + DAB2/106966651 [DAB2] binds LDLR.
* The complex of GRK7 group (GRK7, GRK1, GRK2, GRK3, GRK6, GRK4, GRK5) + ARRB1/ARRB2 phosphorylates CCR5 group (CCR5, CXCR2, CXCR4, 106970076 [CXCR1]).
* RHOA binds IL2RA/IL2RB/IL2RG.
* SRC phosphorylates CAV1/CAV2/CAV3.
* EHD3 binds RBSN.
* RBSN binds RAB4A and EHD1.
* RAB4A binds RUFY1/RUFY2.
* EHD1 binds RAB11FIP5/RAB11FIP1/RAB11FIP2.
* RAB11FIP5/RAB11FIP1/RAB11FIP2 binds RAB11A/RAB11B.
* VPS45 binds RBSN.
* CHMP5 binds VPS4A/VPS4B.
* VPS4A/VPS4B binds VTA1.
* CHMP7 binds CHMP4A/CHMP4B/CHMP4C.
* CHMP4A/CHMP4B/CHMP4C binds PDCD6IP.
* CHMP1B/CHMP1A/106987301 [CHMP1] binds the complex of VPS4A/VPS4B + VTA1 and CHMP2A/CHMP2B.
* HGS binds STAM2/STAM.
* MVB12B/MVB12A binds PDCD6IP.

Genes
* ARF6 (106989075): ADP-ribosylation factor 6 [K07941]
* PIP5K1B (106968162): phosphatidylinositol 4-phosphate 5-kinase type-1 beta isoform X2 [K00889; EC 2.7.1.68]
* PIP5K1A (106979654): phosphatidylinositol 4-phosphate 5-kinase type-1 alpha isoform X1 [K00889; EC 2.7.1.68]
* PIP5K1C (106982132): phosphatidylinositol 4-phosphate 5-kinase type-1 gamma isoform X3 [K00889; EC 2.7.1.68]
* PIP5KL1 (106966315): phosphatidylinositol 4-phosphate 5-kinase-like protein 1 isoform X1 [K13712; EC 2.7.1.68]
* PLD1 (106990052): phospholipase D1 isoform X1 [K01115; EC 3.1.4.4]
* PLD2 (106972398): phospholipase D2 [K01115; EC 3.1.4.4]
* DNM1 (106966310): dynamin-1 isoform X2 [K01528; EC 3.6.5.5]
* DNM3 (106979840): dynamin-3 [K01528; EC 3.6.5.5]
* DNM2 (106983916): dynamin-2 isoform X1 [K23484; EC 3.6.5.5]
* CLTA (106981285): clathrin light chain A isoform X3 [K04644]
* CLTB (106975395): clathrin light chain B isoform X1 [K04645]
* CLTC (106972692): clathrin heavy chain 1 isoform X1 [K04646]
* CLTCL1 (106983628): clathrin heavy chain 2 isoform X1 [K04646]
* AP2A2 (106988894): AP-2 complex subunit alpha-2 isoform X3 [K11824]
* AP2A1 (106983113): AP-2 complex subunit alpha-1 isoform X1 [K11824]
* AP2B1 (106980428): AP-2 complex subunit beta isoform X1 [K11825]
* AP2M1 (106983803): AP-2 complex subunit mu [K11826]
* AP2S1 (106973572): AP-2 complex subunit sigma isoform X1 [K11827]
* EHD2 (106984820): EH domain-containing protein 2 [K12469]
* TGFBR1 (106972043): TGF-beta receptor type-1 isoform X3 [K04674; EC 2.7.11.30]
* TGFBR2 (106984570): TGF-beta receptor type-2 isoform X1 [K04388; EC 2.7.11.30]
* ZFYVE16 (106972158): zinc finger FYVE domain-containing protein 16 isoform X1 [K04679]
* ZFYVE9 (106986688): zinc finger FYVE domain-containing protein 9 isoform X1 [K04679]
* PML (106979429): protein PML isoform X1 [K10054; EC 2.3.2.-]
* SMAD2 (106972947): mothers against decapentaplegic homolog 2 isoform X1 [K04500]
* SMAD3 (106980367): mothers against decapentaplegic homolog 3 [K23605]
* TFRC (106987467): transferrin receptor protein 1 [K06503]
* EGFR (106976977): epidermal growth factor receptor isoform X1 [K04361; EC 2.7.10.1]
* PDGFRA (106983998): platelet-derived growth factor receptor alpha [K04363; EC 2.7.10.1]
* FGFR2 (106969379): fibroblast growth factor receptor 2 isoform X3 [K05093; EC 2.7.10.1]
* FGFR3 (106978850): fibroblast growth factor receptor 3 isoform X1 [K05094; EC 2.7.10.1]
* FGFR4 (106975403): fibroblast growth factor receptor 4 isoform X1 [K05095; EC 2.7.10.1]
* IGF1R (106975144): insulin-like growth factor 1 receptor isoform X1 [K05087; EC 2.7.10.1]
* CBL (106983886): E3 ubiquitin-protein ligase CBL isoform X1 [K04707; EC 2.3.2.27]
* CBLB (106972259): E3 ubiquitin-protein ligase CBL-B isoform X1 [K22517; EC 2.3.2.27]
* CBLC (106973671): E3 ubiquitin-protein ligase CBL-C isoform X2 [K22518; EC 2.3.2.27]
* SH3KBP1 (106981923): SH3 domain-containing kinase-binding protein 1 isoform X1 [K12470]
* SH3GL3 (106965910): endophilin-A3 isoform X1 [K11247]
* SH3GL2 (106969780): endophilin-A1 [K11247]
* SH3GL1 (113596407): endophilin-A2 [K11247]
* SH3GLB1 (106973330): endophilin-B1 isoform X2 [K11248]
* SH3GLB2 (106966302): endophilin-B2 isoform X1 [K21269]
* BIN1 (106966381): myc box-dependent-interacting protein 1 isoform X1 [K12562]
* AMPH (106974469): amphiphysin isoform X1 [K12562]
* EPN2 (106981401): epsin-2 isoform X1 [K12471]
* EPN1 (106980892): epsin-1 isoform X1 [K12471]
* EPN3 (106985174): epsin-3 isoform X1 [K12471]
* EPS15L1 (106985921): epidermal growth factor receptor substrate 15-like 1 isoform X1 [K12472]
* EPS15 (106973761): epidermal growth factor receptor substrate 15 isoform X2 [K12472]
* SPART (106973847): spartin isoform X1 [K19366]
* NEDD4 (106980639): E3 ubiquitin-protein ligase NEDD4 isoform X1 [K10591; EC 2.3.2.26]
* NEDD4L (106978901): E3 ubiquitin-protein ligase NEDD4-like isoform X1 [K13305; EC 2.3.2.26]
* MDM2 (106966348): E3 ubiquitin-protein ligase Mdm2 isoform X3 [K06643; EC 2.3.2.27]
* TRAF6 (106976941): TNF receptor-associated factor 6 [K03175; EC 2.3.2.27]
* RNF41 (106986893): E3 ubiquitin-protein ligase NRDP1 [K11981; EC 2.3.2.27]
* 106968583: LOW QUALITY PROTEIN: E3 ubiquitin-protein ligase Itchy homolog [K05632; EC 2.3.2.26]
* ITCH (106989132): E3 ubiquitin-protein ligase Itchy homolog isoform X1 [K05632; EC 2.3.2.26]
* SMURF2 (106975301): E3 ubiquitin-protein ligase SMURF2 isoform X1 [K04678; EC 2.3.2.26]
* SMURF1 (106981210): E3 ubiquitin-protein ligase SMURF1 isoform X3 [K04678; EC 2.3.2.26]
* WWP1 (106977247): NEDD4-like E3 ubiquitin-protein ligase WWP1 isoform X1 [K05633; EC 2.3.2.26]
* LDLR (106983922): low-density lipoprotein receptor [K12473]
* LDLRAP1 (106977626): low density lipoprotein receptor adapter protein 1 isoform X1 [K12474]
* DAB2 (106970914): disabled homolog 2 isoform X1 [K12475]
* 106966651: LOW QUALITY PROTEIN: disabled homolog 2-like [K12475]
* CCR5 (106969043): C-C chemokine receptor type 5 [K04180]
* 106970076: C-X-C chemokine receptor type 2 [K04175]
* CXCR2 (106970115): C-X-C chemokine receptor type 2 isoform X1 [K05050]
* CXCR4 (106969444): C-X-C chemokine receptor type 4 [K04189]
* GRK7 (106981975): rhodopsin kinase GRK7 isoform X1 [K00909; EC 2.7.11.14]
* GRK1 (106986706): rhodopsin kinase GRK1 [K00909; EC 2.7.11.14]
* GRK2 (106971185): beta-adrenergic receptor kinase 1 isoform X1 [K00910; EC 2.7.11.15]
* GRK3 (106982294): beta-adrenergic receptor kinase 2 isoform X1 [K00910; EC 2.7.11.15]
* GRK6 (106975413): G protein-coupled receptor kinase 6 [K08291; EC 2.7.11.16]
* GRK4 (106978855): G protein-coupled receptor kinase 4 isoform X1 [K08291; EC 2.7.11.16]
* GRK5 (106969373): G protein-coupled receptor kinase 5 isoform X1 [K08291; EC 2.7.11.16]
* ARRB1 (106977969): beta-arrestin-1 isoform X5 [K04439]
* ARRB2 (106972493): beta-arrestin-2 isoform X7 [K04439]
* 113595763: neural Wiskott-Aldrich syndrome protein [K23612]
* WASL (106970607): actin nucleation-promoting factor WASL [K23612]
* ACTR2 (106976227): actin-related protein 2 [K17260]
* ACTR3 (106974784): actin-related protein 3 [K18584]
* ACTR3B (106984458): actin-related protein 3B isoform X1 [K18584]
* ARPC1A (106981214): actin-related protein 2/3 complex subunit 1A [K05757]
* ARPC1B (106981184): actin-related protein 2/3 complex subunit 1B [K05757]
* ARPC2 (106970059): actin-related protein 2/3 complex subunit 2 [K05758]
* ARPC3 (106967537): actin-related protein 2/3 complex subunit 3 [K05756]
* ARPC4 (106972364): actin-related protein 2/3 complex subunit 4 [K05755]
* ARPC5L (106965354): actin-related protein 2/3 complex subunit 5-like protein [K05754]
* ARPC5 (106975926): actin-related protein 2/3 complex subunit 5 [K05754]
* WIPF1 (106988022): WAS/WASL-interacting protein family member 1 [K19475]
* WIPF2 (106980532): WAS/WASL-interacting protein family member 2 isoform X1 [K19475]
* WIPF3 (106968690): WAS/WASL-interacting protein family member 3 isoform X1 [K19475]
* 106969436: LOW QUALITY PROTEIN: heat shock cognate 71 kDa protein-like [K03283]
* 106977935: LOW QUALITY PROTEIN: heat shock cognate 71 kDa protein-like [K03283]
* 128315663: heat shock 70 kDa protein 1 [K03283]
* 106983975: heat shock 70 kDa protein 1-like [K03283]
* 106983502: heat shock 70 kDa protein 1 [K03283]
* HSPA8 (106976665): heat shock cognate 71 kDa protein [K03283]
* DNAJC6 (106980339): putative tyrosine-protein phosphatase auxilin isoform X4 [K09526]
* WASHC4 (106971882): WASH complex subunit 4 isoform X1 [K18465]
* WASHC5 (106986569): WASH complex subunit 5 isoform X1 [K18464]
* WASHC2A (106989657): WASH complex subunit 2A isoform X1 [K18462]
* WASHC1 (106965462): WASH complex subunit 1 [K18461]
* WASHC3 (106971902): WASH complex subunit 3 isoform X1 [K18463]
* 106971988: LOW QUALITY PROTEIN: F-actin-capping protein subunit alpha-1-like [K10364]
* CAPZA2 (106970624): F-actin-capping protein subunit alpha-2 [K10364]
* CAPZA3 (106977157): F-actin-capping protein subunit alpha-3 [K10364]
* CAPZA1 (106969620): F-actin-capping protein subunit alpha-1 isoform X1 [K10364]
* CAPZB (106983380): F-actin-capping protein subunit beta isoform X1 [K10365]
* VPS29 (106967533): vacuolar protein sorting-associated protein 29 [K18467]
* VPS26A (106967190): vacuolar protein sorting-associated protein 26A isoform X1 [K18466]
* VPS26B (106975152): vacuolar protein sorting-associated protein 26B [K18466]
* VPS35 (106965994): vacuolar protein sorting-associated protein 35 isoform X2 [K18468]
* SNX12 (106982371): sorting nexin-12 isoform X1 [K17918]
* SNX3 (106989107): sorting nexin-3 [K17918]
* USP8 (106967232): ubiquitin carboxyl-terminal hydrolase 8 [K11839; EC 3.4.19.12]
* STAMBP (106967734): STAM-binding protein isoform X2 [K11866; EC 3.4.19.12]
* 106985293: LOW QUALITY PROTEIN: ras-related protein Rab-7a-like [K07897; EC 3.6.5.2]
* RAB7A (106977704): ras-related protein Rab-7a [K07897; EC 3.6.5.2]
* HGS (106987393): hepatocyte growth factor-regulated tyrosine kinase substrate isoform X1 [K12182]
* STAM2 (106976064): signal transducing adapter molecule 2 isoform X1 [K04705]
* STAM (106979878): signal transducing adapter molecule 1 isoform X1 [K04705]
* TSG101 (106987476): tumor susceptibility gene 101 protein isoform X1 [K12183]
* MVB12B (106965464): multivesicular body subunit 12B isoform X1 [K12186]
* MVB12A (106969095): multivesicular body subunit 12A [K12186]
* VPS28 (106979153): vacuolar protein sorting-associated protein 28 homolog isoform X1 [K12184]
* VPS37B (106967602): vacuolar protein sorting-associated protein 37B isoform X1 [K12185]
* VPS37A (106972638): vacuolar protein sorting-associated protein 37A isoform X1 [K12185]
* VPS37C (106977862): vacuolar protein sorting-associated protein 37C isoform X2 [K12185]
* VPS37D (106977495): vacuolar protein sorting-associated protein 37D isoform X1 [K12185]
* SNF8 (106980520): vacuolar-sorting protein SNF8 isoform X1 [K12188]
* VPS36 (106972656): vacuolar protein-sorting-associated protein 36 [K12190]
* VPS25 (106972616): vacuolar protein-sorting-associated protein 25 [K12189]
* CHMP6 (106981868): charged multivesicular body protein 6 [K12195]
* CHMP4A (106987860): charged multivesicular body protein 4a isoform X2 [K12194]
* CHMP4B (106974634): charged multivesicular body protein 4b isoform X1 [K12194]
* CHMP4C (106982515): charged multivesicular body protein 4c [K24782]
* 106983576: charged multivesicular body protein 3-like [K12193]
* CHMP2A (106987934): charged multivesicular body protein 2a [K12191]
* CHMP2B (106969434): charged multivesicular body protein 2b [K12192]
* CHMP7 (106981097): charged multivesicular body protein 7 [K15053]
* VPS4A (106972439): vacuolar protein sorting-associated protein 4A isoform X1 [K12196]
* VPS4B (106985026): vacuolar protein sorting-associated protein 4B [K12196]
* VTA1 (106965771): vacuolar protein sorting-associated protein VTA1 homolog [K12199]
* CHMP1B (106981473): charged multivesicular body protein 1b [K12197]
* CHMP1A (106973529): charged multivesicular body protein 1a [K12197]
* 106987301: charged multivesicular body protein 1B2-like isoform X1 [K12197]
* CHMP5 (106975980): charged multivesicular body protein 5 [K12198]
* IST1 (106988671): IST1 homolog isoform X1 [K19476]
* PDCD6IP (106988017): programmed cell death 6-interacting protein isoform X1 [K12200]
* SPG21 (106989653): maspardin isoform X1 [K19367]
* IGF2R (106965972): cation-independent mannose-6-phosphate receptor [K06564]
* SNX2 (106975261): sorting nexin-2 isoform X1 [K17917]
* SNX1 (106987286): sorting nexin-1 isoform X1 [K17917]
* SNX5 (106967047): sorting nexin-5 isoform X2 [K17920]
* SNX6 (106987096): sorting nexin-6 [K17920]
* SNX32 (106971214): sorting nexin-32 isoform X8 [K17920]
* SRC (106974507): proto-oncogene tyrosine-protein kinase Src isoform X1 [K05704; EC 2.7.10.2]
* HRAS (106987957): GTPase HRas isoform X1 [K02833]
* IL2RA (106982335): interleukin-2 receptor subunit alpha [K05068]
* IL2RB (106981084): interleukin-2 receptor subunit beta [K05069]
* IL2RG (106982399): cytokine receptor common subunit gamma isoform X1 [K05070]
* RHOA (106979239): transforming protein RhoA [K04513]
* 106966636: LOW QUALITY PROTEIN: DLA class I histocompatibility antigen, A9/A9 alpha chain-like [K06751]
* 106984453: class I histocompatibility antigen, Gogo-B*0103 alpha chain isoform X1 [K06751]
* 128310960: DLA class I histocompatibility antigen, A9/A9 alpha chain-like isoform X1 [K06751]
* 106969978: H-2 class I histocompatibility antigen, Q10 alpha chain-like isoform X1 [K06751]
* 106975945: class I histocompatibility antigen, Gogo-B*0103 alpha chain [K06751]
* 106966627: class I histocompatibility antigen, Gogo-B*0101 alpha chain-like isoform X1 [K06751]
* 106975947: HLA class I histocompatibility antigen, alpha chain G-like isoform X1 [K06751]
* 106970926: folate receptor alpha-like [K13649]
* 106970939: folate receptor beta-like [K13649]
* 106970941: folate receptor beta-like [K13649]
* CAV1 (106970671): caveolin-1 isoform X1 [K06278]
* CAV2 (106970672): caveolin-2 isoform X1 [K12958]
* CAV3 (106972343): caveolin-3 [K12959]
* EHD3 (106967885): EH domain-containing protein 3 [K12476]
* EHD4 (106968513): EH domain-containing protein 4 [K12477]
* EEA1 (106973396): early endosome antigen 1 isoform X1 [K12478]
* RAB5A (106981292): ras-related protein Rab-5A isoform X1 [K07887]
* RAB5B (106986901): ras-related protein Rab-5B [K07888]
* RAB5C (106972606): ras-related protein Rab-5C [K07889]
* RABEP1 (106972390): rab GTPase-binding effector protein 1 isoform X1 [K12480]
* RBSN (106978779): rabenosyn-5 isoform X1 [K12481]
* RAB4A (106984473): ras-related protein Rab-4A isoform X1 [K07879]
* RUFY1 (106969811): RUN and FYVE domain-containing protein 1 isoform X1 [K12482]
* RUFY2 (106967139): RUN and FYVE domain-containing protein 2 isoform X3 [K12482]
* EHD1 (106971237): EH domain-containing protein 1 [K12483]
* VPS45 (106986676): vacuolar protein sorting-associated protein 45 isoform X4 [K12479]
* SNX4 (106984099): sorting nexin-4 isoform X2 [K17919]
* RAB31 (106965555): ras-related protein Rab-31 isoform X1 [K07891]
* RAB22A (106988531): ras-related protein Rab-22A isoform X1 [K07891]
* RAB10 (106967827): ras-related protein Rab-10 [K07903]
* RAB8A (106985924): ras-related protein Rab-8A [K07901]
* RAB35 (106971641): ras-related protein Rab-35 isoform X1 [K07876]
* RAB11A (106980240): ras-related protein Rab-11A [K07904]
* RAB11B (106970775): ras-related protein Rab-11B [K07905]
* RAB11FIP5 (106967775): rab11 family-interacting protein 5 isoform X1 [K12484]
* RAB11FIP1 (106978408): rab11 family-interacting protein 1 isoform X1 [K12484]
* RAB11FIP2 (106984484): rab11 family-interacting protein 2 isoform X1 [K12484]
* ZFYVE27 (106966839): protrudin isoform X1 [K19368]
* KIF5B (106977160): kinesin-1 heavy chain isoform X1 [K10396; EC 5.6.1.3]
* KIF5A (106975864): kinesin heavy chain isoform X1 [K10396; EC 5.6.1.3]
* KIF5C (106971520): kinesin heavy chain [K10396; EC 5.6.1.3]
* RAB11FIP4 (106984377): rab11 family-interacting protein 4 isoform X2 [K12485]
* RAB11FIP3 (106977329): rab11 family-interacting protein 3 [K12485]
* PARD3 (106967346): partitioning defective protein 3 [K04237]
* PARD6A (106972329): partitioning defective protein 6 [K06093]
* PARD6B (106980381): partitioning defective protein 6 [K06093]
* PARD6G (113602329): partitioning defective protein 6 [K06093]
* PRKCZ (106984642): protein kinase C zeta type isoform X1 [K18952; EC 2.7.11.13]
* PRKCI (106990045): protein kinase C iota type isoform X1 [K06069; EC 2.7.11.13]
* 106972835: cell division control protein 42 homolog [K04393]
* CDC42 (106977652): cell division control protein 42 homolog isoform X1 [K04393]
* SMAP2 (106988417): stromal membrane-associated protein 2 [K12486]
* SMAP1 (106980283): stromal membrane-associated protein 1 isoform X1 [K12486]
* GIT1 (106968717): ARF GTPase-activating protein GIT1 isoform X1 [K05737]
* GIT2 (106979660): ARF GTPase-activating protein GIT2 isoform X1 [K12487]
* ASAP1 (106976881): arf-GAP with SH3 domain, ANK repeat and PH domain-containing protein 1 isoform X1 [K12488]
* ASAP3 (106977598): LOW QUALITY PROTEIN: arf-GAP with SH3 domain, ANK repeat and PH domain-containing protein 3 [K12488]
* ASAP2 (106982951): arf-GAP with SH3 domain, ANK repeat and PH domain-containing protein 2 isoform X1 [K12488]
* ACAP1 (106972423): arf-GAP with coiled-coil, ANK repeat and PH domain-containing protein 1 [K12489]
* ACAP3 (106988757): arf-GAP with coiled-coil, ANK repeat and PH domain-containing protein 3 isoform X1 [K12489]
* ACAP2 (106976360): arf-GAP with coiled-coil, ANK repeat and PH domain-containing protein 2 isoform X1 [K12489]
* ARAP1 (106970929): arf-GAP with Rho-GAP domain, ANK repeat and PH domain-containing protein 1 isoform X4 [K18439]
* ARAP2 (106979171): arf-GAP with Rho-GAP domain, ANK repeat and PH domain-containing protein 2 isoform X1 [K18440]
* ARAP3 (106968226): arf-GAP with Rho-GAP domain, ANK repeat and PH domain-containing protein 3 isoform X1 [K12490]
* AGAP3 (106969573): arf-GAP with GTPase, ANK repeat and PH domain-containing protein 3 isoform X1 [K12491]
* AGAP1 (106968421): arf-GAP with GTPase, ANK repeat and PH domain-containing protein 1 isoform X1 [K12491]
* AGAP2 (106975874): arf-GAP with GTPase, ANK repeat and PH domain-containing protein 2 isoform X1 [K17848]
* ARFGAP1 (106973709): ADP-ribosylation factor GTPase-activating protein 1 isoform X1 [K12492]
* ARFGAP3 (106967297): ADP-ribosylation factor GTPase-activating protein 3 [K12493]
* ARFGAP2 (106978064): ADP-ribosylation factor GTPase-activating protein 2 isoform X1 [K12493]
* PSD (106966891): PH and SEC7 domain-containing protein 1 isoform X1 [K12494]
* PSD2 (106968466): PH and SEC7 domain-containing protein 2 isoform X1 [K12494]
* PSD4 (106978162): PH and SEC7 domain-containing protein 4 [K12494]
* PSD3 (106978261): PH and SEC7 domain-containing protein 3 isoform X11 [K12494]
* IQSEC3 (106965463): IQ motif and SEC7 domain-containing protein 3 isoform X1 [K12495]
* IQSEC1 (106977717): IQ motif and SEC7 domain-containing protein 1 isoform X4 [K12495]
* IQSEC2 (106985378): IQ motif and SEC7 domain-containing protein 2 isoform X1 [K12495]
* CYTH1 (106981915): cytohesin-1 isoform X1 [K18441]
* CYTH4 (106981027): cytohesin-4 isoform X2 [K18441]
* CYTH3 (106982607): cytohesin-3 isoform X1 [K18441]
* CYTH2 (106986958): cytohesin-2 isoform X1 [K18441]
* ARFGEF2 (106984467): brefeldin A-inhibited guanine nucleotide-exchange protein 2 isoform X1 [K18442]
* ARFGEF1 (106971258): brefeldin A-inhibited guanine nucleotide-exchange protein 1 isoform X1 [K18442]
* GBF1 (106966889): Golgi-specific brefeldin A-resistance guanine nucleotide exchange factor 1 isoform X1 [K18443]
* ARF1 (106985223): ADP-ribosylation factor 1 [K07937]
* 106988845: ADP-ribosylation factor 2 isoform X1 [K07937]
* ARF3 (106969290): ADP-ribosylation factor 3 [K07938]
* ARF4 (106967030): ADP-ribosylation factor 4 [K07939]
* ARF5 (106988448): ADP-ribosylation factor 5 [K07940]

Compounds on the reference map, across all species
GDP; GTP; 1-Phosphatidyl-1D-myo-inositol 3-phosphate; 1-Phosphatidyl-D-myo-inositol 4,5-bisphosphate; Phosphatidylinositol-3,4,5-trisphosphate; 1-Phosphatidyl-1D-myo-inositol 3,5-bisphosphate

Name of this pathway: Endocytosis - Acinonyx jubatus (cheetah)
KEGG pathway aju04144
Class: Cellular Processes > Transport and catabolism

Endocytosis is a mechanism for cells to remove ligands, nutrients, and plasma membrane (PM) proteins, and lipids from the cell surface, bringing them into the cell interior. Transmembrane proteins entering through clathrin-dependent endocytosis (CDE) have sequences in their cytoplasmic domains that bind to the APs (adaptor-related protein complexes) and enable their rapid removal from the PM. In addition to APs and clathrin, there are numerous accessory proteins including dynamin. Depending on the various proteins that enter the endosome membrane, these cargoes are sorted to distinct destinations. Some cargoes, such as nutrient receptors, are recycled back to the PM. Ubiquitylated membrane proteins, such as activated growth-factor receptors, are sorted into intraluminal vesicles and eventually end up in the lysosome lumen via multivesicular endosomes (MVEs). There are distinct mechanisms of clathrin-independent endocytosis (CIE) depending upon the cargo and the cell type.

Related pathways
* Cytokine-cytokine receptor interaction; Phosphatidylinositol signaling system; SNARE interactions in vesicular transport; Lysosome; TGF-beta signaling pathway
